A KEGG organism pathway
Organism: Pectobacterium atrosepticum JG10-08 (Prokaryotes > Bacteria > Enterobacteria > Pectobacterium)
Derived from the reference map by orthology, which does not show that the pathway is active here.

Reactions
  L-Leucine <=> 4-Methyl-2-oxopentanoate. L-Leucine + 2-Oxoglutarate <=> 4-Methyl-2-oxopentanoate + L-Glutamate (R01090, EC 2.6.1.42). Catalysed by branched-chain amino acid aminotransferase: EV46_14690, EV46_21085.
  Enzyme N6-(dihydrolipoyl)lysine => Enzyme N6-(lipoyl)lysine. Enzyme N6-(dihydrolipoyl)lysine + NAD+ <=> Enzyme N6-(lipoyl)lysine + NADH + H+ (R07618, EC 1.8.1.4). Catalysed by dihydrolipoyl dehydrogenase: EV46_18565.
  2-Methylbut-2-enoyl-CoA => (2S,3S)-3-Hydroxy-2-methylbutanoyl-CoA. (2S,3S)-3-Hydroxy-2-methylbutanoyl-CoA <=> 2-Methylbut-2-enoyl-CoA + H2O (R04204, EC 4.2.1.17). Catalysed by 3-hydroxyacyl-CoA dehydrogenase / enoyl-CoA hydratase / 3-hydroxybutyryl-CoA epimerase: fadJ (EV46_15220); 3-hydroxyacyl-CoA dehydrogenase / enoyl-CoA hydratase / 3-hydroxybutyryl-CoA epimerase / enoyl-CoA isomerase: fadB (EV46_01080).
  (2S,3S)-3-Hydroxy-2-methylbutanoyl-CoA <=> 2-Methylacetoacetyl-CoA. (2S,3S)-3-Hydroxy-2-methylbutanoyl-CoA + NAD+ <=> 2-Methylacetoacetyl-CoA + NADH + H+ (R04203, EC 1.1.1.35). Catalysed by 3-hydroxyacyl-CoA dehydrogenase / enoyl-CoA hydratase / 3-hydroxybutyryl-CoA epimerase: fadJ; 3-hydroxyacyl-CoA dehydrogenase / enoyl-CoA hydratase / 3-hydroxybutyryl-CoA epimerase / enoyl-CoA isomerase: fadB.
  2-Methylacetoacetyl-CoA => Propanoyl-CoA + Acetyl-CoA. Propanoyl-CoA + Acetyl-CoA <=> CoA + 2-Methylacetoacetyl-CoA (R00927, EC 2.3.1.16). Catalysed by acetyl-CoA acyltransferase: fadA (EV46_01075), EV46_15225.
  Acetyl-CoA <=> Acetoacetyl-CoA. 2 Acetyl-CoA <=> CoA + Acetoacetyl-CoA (R00238, EC 2.3.1.16, 2.3.1.9). Catalysed by acetyl-CoA C-acetyltransferase: EV46_06450; acetyl-CoA acyltransferase: fadA, EV46_15225.
  2-Methylprop-2-enoyl-CoA => (S)-3-Hydroxyisobutyryl-CoA. 2-Methylprop-2-enoyl-CoA + H2O <=> (S)-3-Hydroxyisobutyryl-CoA (R04224, EC 4.2.1.17). Catalysed by 3-hydroxyacyl-CoA dehydrogenase / enoyl-CoA hydratase / 3-hydroxybutyryl-CoA epimerase: fadJ; 3-hydroxyacyl-CoA dehydrogenase / enoyl-CoA hydratase / 3-hydroxybutyryl-CoA epimerase / enoyl-CoA isomerase: fadB.
  3-Methylcrotonyl-CoA <=> 3-Hydroxyisovaleryl-CoA. 3-Hydroxyisovaleryl-CoA <=> 3-Methylcrotonyl-CoA + H2O (R04137, EC 4.2.1.17). Catalysed by 3-hydroxyacyl-CoA dehydrogenase / enoyl-CoA hydratase / 3-hydroxybutyryl-CoA epimerase: fadJ; 3-hydroxyacyl-CoA dehydrogenase / enoyl-CoA hydratase / 3-hydroxybutyryl-CoA epimerase / enoyl-CoA isomerase: fadB.
  L-Valine <=> 3-Methyl-2-oxobutanoic acid. L-Valine + 2-Oxoglutarate <=> 3-Methyl-2-oxobutanoic acid + L-Glutamate (R01214, EC 2.6.1.42). Catalysed by branched-chain amino acid aminotransferase: EV46_14690, EV46_21085.
  2-Methyl-3-oxopropanoate => Propanoyl-CoA. 2-Methyl-3-oxopropanoate + CoA + NAD+ <=> Propanoyl-CoA + CO2 + NADH + H+ (R00922, EC 1.2.1.27). Catalysed by malonate-semialdehyde dehydrogenase (acetylating) / methylmalonate-semialdehyde dehydrogenase: EV46_07370.
  L-Isoleucine <=> (S)-3-Methyl-2-oxopentanoic acid. L-Isoleucine + 2-Oxoglutarate <=> (S)-3-Methyl-2-oxopentanoic acid + L-Glutamate (R02199, EC 2.6.1.42). Catalysed by branched-chain amino acid aminotransferase: EV46_14690, EV46_21085.

Compounds on the reference map, across all species
Acetyl-CoA; Thiamin diphosphate; Succinyl-CoA; Propanoyl-CoA; L-Leucine; 3-Methyl-2-oxobutanoic acid; Acetoacetate; L-Valine; 4-Methyl-2-oxopentanoate; Acetoacetyl-CoA; 2-Methyl-3-oxopropanoate; (S)-3-Hydroxy-3-methylglutaryl-CoA; L-Isoleucine; 2-Methylpropanoyl-CoA; (S)-3-Methyl-2-oxopentanoic acid; (S)-Methylmalonyl-CoA; (R)-3-Amino-2-methylpropanoate; (R)-Methylmalonyl-CoA; Methylmalonate; 3-Methylbutanoyl-CoA; 3-Methylcrotonyl-CoA; 3-Methylglutaconyl-CoA; L-3-Aminoisobutanoate; 2-Methylacetoacetyl-CoA; 2-Methylbut-2-enoyl-CoA; 2-Methylprop-2-enoyl-CoA; (2S,3S)-3-Hydroxy-2-methylbutanoyl-CoA; Branched chain fatty acid; 3-Hydroxyisovaleryl-CoA; (S)-3-Hydroxyisobutyryl-CoA; (S)-3-Hydroxyisobutyrate; (S)-Methylmalonate semialdehyde; Enzyme N6-(lipoyl)lysine; Enzyme N6-(dihydrolipoyl)lysine; 3-Methyl-1-hydroxybutyl-ThPP; [Dihydrolipoyllysine-residue (2-methylpropanoyl)transferase] S-(3-methylbutanoyl)dihydrolipoyllysine; 2-Methyl-1-hydroxypropyl-ThPP; [Dihydrolipoyllysine-residue (2-methylpropanoyl)transferase] S-(2-methylpropanoyl)dihydrolipoyllysine; 2-Methyl-1-hydroxybutyl-ThPP; [Dihydrolipoyllysine-residue (2-methylpropanoyl)transferase] S-(2-methylbutanoyl)dihydrolipoyllysine; (S)-2-Methylbutanoyl-CoA; 3-Hydroxyisovalerate

This pathway is Valine, leucine and isoleucine degradation - Pectobacterium atrosepticum JG10-08.
KEGG pathway patr00280
Class: Metabolism > Amino acid metabolism

Related pathways
  Citrate cycle (TCA cycle); Pyrimidine metabolism; Valine, leucine and isoleucine biosynthesis; Propanoate metabolism; Terpenoid backbone biosynthesis
